Pathway: D-Amino acid metabolism - Mycolicibacterium psychrotolerans
KEGG pathway mpsc00470
Organism: Mycolicibacterium psychrotolerans (Prokaryotes > Bacteria > Actinomycetota > Mycolicibacterium)
Projected from a reference pathway through KEGG orthologs, so not all of it need apply to this organism.
Class: Metabolism > Metabolism of other amino acids

## Reactions
  2,5-Dioxopentanoate => 2-Oxoglutarate. 2,5-Dioxopentanoate + NADP+ + H2O <=> 2-Oxoglutarate + NADPH + H+ (R00264, EC 1.2.1.26). Catalysed by 2,5-dioxopentanoate dehydrogenase: MPSYJ_01080.
  D-Arginine => D-Ornithine. D-Arginine + H2O <=> D-Ornithine + Urea (R02458, EC 3.5.3.10). Catalysed by guanidinobutyrase / D-arginase: speB_2 (MPSYJ_55000).
  L-Alanine <=> D-Alanine (R00401, EC 5.1.1.1). Catalysed by alanine racemase: alr (MPSYJ_52510).
  D-Alanine => D-Alanyl-D-alanine. ATP + 2 D-Alanine <=> ADP + Orthophosphate + D-Alanyl-D-alanine (R01150, EC 6.3.2.4). Catalysed by D-alanine-D-alanine ligase: MPSYJ_07160, ddl (MPSYJ_45210).
  L-Aspartate <=> D-Aspartate (R00491, EC 5.1.1.13). Catalysed by aspartate racemase: MPSYJ_55290.
  D-Glutamine => D-Glutamate. D-Glutamine + H2O <=> D-Glutamate + Ammonia (R01579, EC 3.5.1.2). Catalysed by phosphoribosylformylglycinamidine synthase subunit PurQ / glutaminase: purQ (MPSYJ_17340).
  D-Glutamate => UDP-N-acetylmuramoyl-L-alanyl-D-glutamate. ATP + UDP-N-acetylmuramoyl-L-alanine + D-Glutamate <=> ADP + Orthophosphate + UDP-N-acetylmuramoyl-L-alanyl-D-glutamate (R02783, EC 6.3.2.9). Catalysed by UDP-N-acetylmuramoylalanine--D-glutamate ligase: murD (MPSYJ_31360).
  N-Acetyl-D-glutamate <=> N-Acetyl-L-glutamate (R13097, EC 5.1.1.25). Catalysed by L-Ala-D/L-Glu epimerase / N-acetyl-D-glutamate racemase: MPSYJ_05820.
  L-Glutamate <=> D-Glutamate (R00260, EC 5.1.1.3). Catalysed by glutamate racemase: murI (MPSYJ_25320).
  D-Phenylalanine => Phenylpyruvate. D-Phenylalanine + H2O + Quinone <=> Phenylpyruvate + Ammonia + Hydroquinone (R01374, EC 1.4.5.1). Catalysed by D-amino-acid dehydrogenase: MPSYJ_20660.
  LL-2,6-Diaminoheptanedioate <=> meso-2,6-Diaminoheptanedioate (R02735, EC 5.1.1.7). Catalysed by diaminopimelate epimerase: dapF (MPSYJ_42470).
  meso-2,6-Diaminoheptanedioate => L-Lysine. meso-2,6-Diaminoheptanedioate <=> L-Lysine + CO2 (R00451, EC 4.1.1.20). Catalysed by diaminopimelate decarboxylase: lysA (MPSYJ_24840).
